# Vesicle trafficking > post-Golgi trafficking > target membrane fusion > membrane fusion complexes > Qb-type SNARE components > GOS-group component

Organism: Zea mays
Source: MapMan bin assignment (PLAZA 5.0)

Genes assigned to this bin (3):
- LOC100282420 (golgi SNARE 12 protein)
- LOC100284712 (golgi SNARE 12 protein)
- LOC100284783 (golgi SNARE 12 protein)

Identifier: 22.3.5.1.2.3
Parent bin: Vesicle trafficking > post-Golgi trafficking > target membrane fusion > membrane fusion complexes > Qb-type SNARE components
